L-fucose degradation in Phocoenobacter uteri

Class: Carbohydrate degradation. Proteins placed by automatic annotation (unreviewed entries).

Sub-pathway: L-lactaldehyde and glycerone phosphate from L-fucose
Step 1 of 3: L-fucose isomerase (EC 5.3.1.25). Genes: fucI (NCTC12872_01896, A0A379CDQ9)
  L-fucose = L-fuculose [RHEA:17233]
Step 2 of 3: L-fuculokinase (EC 2.7.1.51). Genes: fucK (NCTC12872_01897, A0A379CDL2)
  L-fuculose + ATP = L-fuculose 1-phosphate + ADP + H(+) [RHEA:12376]
Step 3 of 3: L-fuculose-phosphate aldolase (EC 4.1.2.17). Genes: fucA (NCTC12872_01899, A0A379CCG0)
  L-fuculose 1-phosphate = (S)-lactaldehyde + dihydroxyacetone phosphate [RHEA:12933]
